ORUFI01G43070 targets (part 1 of 7)
Oryza rufipogon, PlantRegMap

Method: promoter scan with the factor's binding motif, no further support

Genes with the motif in their promoter (13326):
EPlORUG00000000034, EPlORUG00000000035, EPlORUG00000000037, EPlORUG00000000039, EPlORUG00000000050, EPlORUG00000000051, EPlORUG00000000055, EPlORUG00000000077, EPlORUG00000000108, EPlORUG00000000109, EPlORUG00000000110, EPlORUG00000000128, EPlORUG00000000131, EPlORUG00000000135, EPlORUG00000000152, EPlORUG00000000153, EPlORUG00000000156, EPlORUG00000000180, EPlORUG00000000209, EPlORUG00000000226, EPlORUG00000000232, EPlORUG00000000306, EPlORUG00000000309, EPlORUG00000000311, EPlORUG00000000312,
EPlORUG00000000313, EPlORUG00000000314, EPlORUG00000000315, EPlORUG00000000316, EPlORUG00000000317, EPlORUG00000000320, EPlORUG00000000322, EPlORUG00000000323, EPlORUG00000000324, EPlORUG00000000325, EPlORUG00000000327, EPlORUG00000000328, EPlORUG00000000329, EPlORUG00000000337, EPlORUG00000000340, EPlORUG00000000347, EPlORUG00000000370, EPlORUG00000000396, EPlORUG00000000402, EPlORUG00000000403, EPlORUG00000000426, EPlORUG00000000453, EPlORUG00000000455, EPlORUG00000000482, EPlORUG00000000483,
EPlORUG00000000493, EPlORUG00000000494, EPlORUG00000000495, EPlORUG00000000506, EPlORUG00000000508, EPlORUG00000000512, EPlORUG00000000513, EPlORUG00000000520, EPlORUG00000000523, EPlORUG00000000525, EPlORUG00000000535, EPlORUG00000000539, EPlORUG00000000543, EPlORUG00000000546, EPlORUG00000000551, EPlORUG00000000552, EPlORUG00000000556, EPlORUG00000000565, EPlORUG00000000589, EPlORUG00000000595, EPlORUG00000000596, EPlORUG00000000624, EPlORUG00000000633, EPlORUG00000000642, EPlORUG00000000676,
EPlORUG00000000685, EPlORUG00000000709, EPlORUG00000000711, EPlORUG00000000712, EPlORUG00000000721, EPlORUG00000000726, EPlORUG00000000734, EPlORUG00000000746, EPlORUG00000000788, EPlORUG00000000805, EPlORUG00000000836, EPlORUG00000000846, EPlORUG00000000852, EPlORUG00000000885, EPlORUG00000000892, EPlORUG00000000903, EPlORUG00000000904, EPlORUG00000000941, EPlORUG00000000967, EPlORUG00000000994, EPlORUG00000001029, EPlORUG00000001066, EPlORUG00000001135, EPlORUG00000001279, EPlORUG00000001352,
EPlORUG00000001486, EPlORUG00000001510, EPlORUG00000001514, EPlORUG00000001517, EPlORUG00000001562, EPlORUG00000001577, EPlORUG00000001736, EPlORUG00000001767, EPlORUG00000001769, EPlORUG00000001771, EPlORUG00000001774, EPlORUG00000001824, EPlORUG00000001832, EPlORUG00000001836, EPlORUG00000001840, EPlORUG00000001866, EPlORUG00000001889, EPlORUG00000001893, EPlORUG00000002186, EPlORUG00000002311, EPlORUG00000002317, EPlORUG00000002326, EPlORUG00000002334, EPlORUG00000002337, EPlORUG00000002351,
EPlORUG00000002359, EPlORUG00000002365, EPlORUG00000002367, EPlORUG00000002382, EPlORUG00000002403, EPlORUG00000002407, EPlORUG00000002423, EPlORUG00000002428, EPlORUG00000002430, EPlORUG00000002431, EPlORUG00000002434, EPlORUG00000002435, EPlORUG00000002448, EPlORUG00000002449, EPlORUG00000002450, EPlORUG00000002465, EPlORUG00000002467, EPlORUG00000002516, EPlORUG00000002558, EPlORUG00000002559, EPlORUG00000002562, EPlORUG00000002564, EPlORUG00000002614, EPlORUG00000002626, EPlORUG00000002630,
EPlORUG00000002636, EPlORUG00000002664, EPlORUG00000002671, EPlORUG00000002688, EPlORUG00000002690, EPlORUG00000002698, EPlORUG00000002722, EPlORUG00000002725, EPlORUG00000002732, EPlORUG00000002753, EPlORUG00000002769, EPlORUG00000002774, EPlORUG00000002780, EPlORUG00000002810, EPlORUG00000002812, EPlORUG00000002828, EPlORUG00000002842, EPlORUG00000002860, EPlORUG00000002877, EPlORUG00000002879, EPlORUG00000002912, EPlORUG00000002920, EPlORUG00000002922, EPlORUG00000002924, EPlORUG00000002935,
EPlORUG00000002947, EPlORUG00000002949, EPlORUG00000002951, EPlORUG00000002956, EPlORUG00000002959, EPlORUG00000002988, EPlORUG00000003000, EPlORUG00000003029, EPlORUG00000003067, EPlORUG00000003079, EPlORUG00000003097, EPlORUG00000003098, EPlORUG00000003102, EPlORUG00000003110, EPlORUG00000003140, EPlORUG00000003170, EPlORUG00000003195, EPlORUG00000003202, EPlORUG00000003207, EPlORUG00000003211, EPlORUG00000003213, ORUFI01G00010, ORUFI01G00030, ORUFI01G00050, ORUFI01G00090,
ORUFI01G00100, ORUFI01G00150, ORUFI01G00210, ORUFI01G00230, ORUFI01G00240, ORUFI01G00270, ORUFI01G00280, ORUFI01G00300, ORUFI01G00350, ORUFI01G00360, ORUFI01G00440, ORUFI01G00450, ORUFI01G00490, ORUFI01G00510, ORUFI01G00580, ORUFI01G00590, ORUFI01G00620, ORUFI01G00650, ORUFI01G00670, ORUFI01G00750, ORUFI01G00790, ORUFI01G00870, ORUFI01G00880, ORUFI01G00900, ORUFI01G00930,
ORUFI01G00940, ORUFI01G01010, ORUFI01G01070, ORUFI01G01080, ORUFI01G01190, ORUFI01G01220, ORUFI01G01230, ORUFI01G01280, ORUFI01G01300, ORUFI01G01330, ORUFI01G01340, ORUFI01G01360, ORUFI01G01370, ORUFI01G01420, ORUFI01G01430, ORUFI01G01470, ORUFI01G01510, ORUFI01G01520, ORUFI01G01540, ORUFI01G01560, ORUFI01G01570, ORUFI01G01630, ORUFI01G01640, ORUFI01G01650, ORUFI01G01660,
ORUFI01G01680, ORUFI01G01760, ORUFI01G01810, ORUFI01G01820, ORUFI01G01840, ORUFI01G01850, ORUFI01G01870, ORUFI01G01960, ORUFI01G01970, ORUFI01G01990, ORUFI01G02020, ORUFI01G02030, ORUFI01G02050, ORUFI01G02070, ORUFI01G02080, ORUFI01G02090, ORUFI01G02190, ORUFI01G02210, ORUFI01G02220, ORUFI01G02230, ORUFI01G02250, ORUFI01G02310, ORUFI01G02380, ORUFI01G02520, ORUFI01G02560,
ORUFI01G02570, ORUFI01G02580, ORUFI01G02590, ORUFI01G02630, ORUFI01G02640, ORUFI01G02680, ORUFI01G02710, ORUFI01G02720, ORUFI01G02750, ORUFI01G02760, ORUFI01G02810, ORUFI01G02820, ORUFI01G02830, ORUFI01G02860, ORUFI01G02870, ORUFI01G02950, ORUFI01G02980, ORUFI01G02990, ORUFI01G03020, ORUFI01G03080, ORUFI01G03090, ORUFI01G03100, ORUFI01G03110, ORUFI01G03130, ORUFI01G03140,
ORUFI01G03180, ORUFI01G03190, ORUFI01G03200, ORUFI01G03210, ORUFI01G03230, ORUFI01G03260, ORUFI01G03330, ORUFI01G03340, ORUFI01G03360, ORUFI01G03370, ORUFI01G03420, ORUFI01G03450, ORUFI01G03470, ORUFI01G03500, ORUFI01G03550, ORUFI01G03590, ORUFI01G03660, ORUFI01G03720, ORUFI01G03730, ORUFI01G03750, ORUFI01G03850, ORUFI01G03860, ORUFI01G03880, ORUFI01G03890, ORUFI01G03930,
ORUFI01G03940, ORUFI01G03950, ORUFI01G03960, ORUFI01G03980, ORUFI01G03990, ORUFI01G04000, ORUFI01G04030, ORUFI01G04040, ORUFI01G04060, ORUFI01G04080, ORUFI01G04140, ORUFI01G04180, ORUFI01G04190, ORUFI01G04210, ORUFI01G04250, ORUFI01G04270, ORUFI01G04280, ORUFI01G04300, ORUFI01G04320, ORUFI01G04350, ORUFI01G04360, ORUFI01G04400, ORUFI01G04410, ORUFI01G04470, ORUFI01G04530,
ORUFI01G04550, ORUFI01G04600, ORUFI01G04650, ORUFI01G04670, ORUFI01G04680, ORUFI01G04700, ORUFI01G04780, ORUFI01G04790, ORUFI01G04810, ORUFI01G04850, ORUFI01G04860, ORUFI01G04910, ORUFI01G04920, ORUFI01G04980, ORUFI01G04990, ORUFI01G05040, ORUFI01G05050, ORUFI01G05070, ORUFI01G05100, ORUFI01G05140, ORUFI01G05160, ORUFI01G05180, ORUFI01G05230, ORUFI01G05260, ORUFI01G05290,
ORUFI01G05300, ORUFI01G05320, ORUFI01G05330, ORUFI01G05410, ORUFI01G05420, ORUFI01G05460, ORUFI01G05480, ORUFI01G05530, ORUFI01G05560, ORUFI01G05580, ORUFI01G05590, ORUFI01G05600, ORUFI01G05610, ORUFI01G05620, ORUFI01G05640, ORUFI01G05650, ORUFI01G05680, ORUFI01G05710, ORUFI01G05720, ORUFI01G05740, ORUFI01G05790, ORUFI01G05810, ORUFI01G05850, ORUFI01G05860, ORUFI01G05910,
ORUFI01G05920, ORUFI01G05930, ORUFI01G05940, ORUFI01G05960, ORUFI01G05970, ORUFI01G05990, ORUFI01G06000, ORUFI01G06070, ORUFI01G06090, ORUFI01G06120, ORUFI01G06130, ORUFI01G06150, ORUFI01G06160, ORUFI01G06180, ORUFI01G06190, ORUFI01G06200, ORUFI01G06220, ORUFI01G06230, ORUFI01G06250, ORUFI01G06290, ORUFI01G06320, ORUFI01G06360, ORUFI01G06390, ORUFI01G06400, ORUFI01G06440,
ORUFI01G06460, ORUFI01G06470, ORUFI01G06480, ORUFI01G06530, ORUFI01G06560, ORUFI01G06570, ORUFI01G06580, ORUFI01G06590, ORUFI01G06630, ORUFI01G06670, ORUFI01G06680, ORUFI01G06690, ORUFI01G06720, ORUFI01G06730, ORUFI01G06740, ORUFI01G06750, ORUFI01G06760, ORUFI01G06770, ORUFI01G06800, ORUFI01G06810, ORUFI01G06820, ORUFI01G06840, ORUFI01G06860, ORUFI01G06880, ORUFI01G06890,
ORUFI01G06910, ORUFI01G06920, ORUFI01G06940, ORUFI01G06950, ORUFI01G06960, ORUFI01G07000, ORUFI01G07010, ORUFI01G07040, ORUFI01G07050, ORUFI01G07060, ORUFI01G07070, ORUFI01G07110, ORUFI01G07120, ORUFI01G07130, ORUFI01G07140, ORUFI01G07150, ORUFI01G07170, ORUFI01G07240, ORUFI01G07270, ORUFI01G07280, ORUFI01G07330, ORUFI01G07350, ORUFI01G07370, ORUFI01G07390, ORUFI01G07410,
ORUFI01G07430, ORUFI01G07450, ORUFI01G07500, ORUFI01G07520, ORUFI01G07530, ORUFI01G07560, ORUFI01G07570, ORUFI01G07620, ORUFI01G07640, ORUFI01G07670, ORUFI01G07680, ORUFI01G07690, ORUFI01G07770, ORUFI01G07800, ORUFI01G07810, ORUFI01G07920, ORUFI01G07950, ORUFI01G07960, ORUFI01G07990, ORUFI01G08040, ORUFI01G08050, ORUFI01G08070, ORUFI01G08080, ORUFI01G08090, ORUFI01G08150,
ORUFI01G08160, ORUFI01G08210, ORUFI01G08250, ORUFI01G08260, ORUFI01G08270, ORUFI01G08290, ORUFI01G08320, ORUFI01G08340, ORUFI01G08350, ORUFI01G08360, ORUFI01G08380, ORUFI01G08390, ORUFI01G08490, ORUFI01G08530, ORUFI01G08540, ORUFI01G08550, ORUFI01G08560, ORUFI01G08570, ORUFI01G08580, ORUFI01G08630, ORUFI01G08690, ORUFI01G08700, ORUFI01G08710, ORUFI01G08720, ORUFI01G08730,
ORUFI01G08770, ORUFI01G08820, ORUFI01G08840, ORUFI01G08860, ORUFI01G08880, ORUFI01G08920, ORUFI01G08930, ORUFI01G08940, ORUFI01G08950, ORUFI01G08960, ORUFI01G08990, ORUFI01G09040, ORUFI01G09070, ORUFI01G09080, ORUFI01G09090, ORUFI01G09110, ORUFI01G09130, ORUFI01G09140, ORUFI01G09170, ORUFI01G09190, ORUFI01G09210, ORUFI01G09260, ORUFI01G09270, ORUFI01G09310, ORUFI01G09360,
ORUFI01G09380, ORUFI01G09430, ORUFI01G09450, ORUFI01G09480, ORUFI01G09530, ORUFI01G09560, ORUFI01G09580, ORUFI01G09590, ORUFI01G09600, ORUFI01G09610, ORUFI01G09620, ORUFI01G09640, ORUFI01G09650, ORUFI01G09660, ORUFI01G09710, ORUFI01G09730, ORUFI01G09750, ORUFI01G09770, ORUFI01G09820, ORUFI01G09830, ORUFI01G09840, ORUFI01G09860, ORUFI01G09870, ORUFI01G09880, ORUFI01G09890,
ORUFI01G09910, ORUFI01G09940, ORUFI01G09950, ORUFI01G10020, ORUFI01G10030, ORUFI01G10040, ORUFI01G10070, ORUFI01G10120, ORUFI01G10220, ORUFI01G10280, ORUFI01G10340, ORUFI01G10350, ORUFI01G10360, ORUFI01G10370, ORUFI01G10380, ORUFI01G10400, ORUFI01G10430, ORUFI01G10440, ORUFI01G10470, ORUFI01G10480, ORUFI01G10500, ORUFI01G10510, ORUFI01G10520, ORUFI01G10550, ORUFI01G10560,
ORUFI01G10590, ORUFI01G10610, ORUFI01G10620, ORUFI01G10630, ORUFI01G10680, ORUFI01G10700, ORUFI01G10720, ORUFI01G10800, ORUFI01G10810, ORUFI01G10820, ORUFI01G10830, ORUFI01G10840, ORUFI01G10850, ORUFI01G10860, ORUFI01G10900, ORUFI01G10920, ORUFI01G10930, ORUFI01G10960, ORUFI01G10970, ORUFI01G11000, ORUFI01G11100, ORUFI01G11140, ORUFI01G11150, ORUFI01G11160, ORUFI01G11200,
ORUFI01G11210, ORUFI01G11230, ORUFI01G11240, ORUFI01G11250, ORUFI01G11260, ORUFI01G11300, ORUFI01G11310, ORUFI01G11330, ORUFI01G11380, ORUFI01G11390, ORUFI01G11400, ORUFI01G11410, ORUFI01G11430, ORUFI01G11470, ORUFI01G11500, ORUFI01G11510, ORUFI01G11530, ORUFI01G11540, ORUFI01G11550, ORUFI01G11560, ORUFI01G11590, ORUFI01G11610, ORUFI01G11640, ORUFI01G11660, ORUFI01G11670,
ORUFI01G11680, ORUFI01G11710, ORUFI01G11720, ORUFI01G11760, ORUFI01G11770, ORUFI01G11810, ORUFI01G11830, ORUFI01G11850, ORUFI01G11860, ORUFI01G11870, ORUFI01G11900, ORUFI01G11920, ORUFI01G11940, ORUFI01G11970, ORUFI01G11980, ORUFI01G11990, ORUFI01G12020, ORUFI01G12050, ORUFI01G12080, ORUFI01G12100, ORUFI01G12120, ORUFI01G12130, ORUFI01G12140, ORUFI01G12150, ORUFI01G12170,
ORUFI01G12190, ORUFI01G12200, ORUFI01G12210, ORUFI01G12220, ORUFI01G12230, ORUFI01G12240, ORUFI01G12270, ORUFI01G12330, ORUFI01G12340, ORUFI01G12390, ORUFI01G12410, ORUFI01G12440, ORUFI01G12470, ORUFI01G12490, ORUFI01G12520, ORUFI01G12530, ORUFI01G12540, ORUFI01G12550, ORUFI01G12560, ORUFI01G12630, ORUFI01G12650, ORUFI01G12660, ORUFI01G12690, ORUFI01G12720, ORUFI01G12730,
ORUFI01G12750, ORUFI01G12760, ORUFI01G12790, ORUFI01G12810, ORUFI01G12820, ORUFI01G12830, ORUFI01G12860, ORUFI01G12880, ORUFI01G12930, ORUFI01G12950, ORUFI01G12990, ORUFI01G13050, ORUFI01G13060, ORUFI01G13080, ORUFI01G13140, ORUFI01G13150, ORUFI01G13240, ORUFI01G13250, ORUFI01G13260, ORUFI01G13310, ORUFI01G13340, ORUFI01G13360, ORUFI01G13390, ORUFI01G13410, ORUFI01G13460,
ORUFI01G13480, ORUFI01G13540, ORUFI01G13580, ORUFI01G13620, ORUFI01G13640, ORUFI01G13670, ORUFI01G13700, ORUFI01G13750, ORUFI01G13770, ORUFI01G13820, ORUFI01G13860, ORUFI01G13910, ORUFI01G13920, ORUFI01G13940, ORUFI01G13960, ORUFI01G13990, ORUFI01G14010, ORUFI01G14040, ORUFI01G14070, ORUFI01G14110, ORUFI01G14120, ORUFI01G14200, ORUFI01G14330, ORUFI01G14340, ORUFI01G14370,
ORUFI01G14380, ORUFI01G14430, ORUFI01G14440, ORUFI01G14450, ORUFI01G14510, ORUFI01G14530, ORUFI01G14540, ORUFI01G14650, ORUFI01G14660, ORUFI01G14700, ORUFI01G14720, ORUFI01G14740, ORUFI01G14750, ORUFI01G14780, ORUFI01G14790, ORUFI01G14860, ORUFI01G14880, ORUFI01G14890, ORUFI01G14910, ORUFI01G14920, ORUFI01G14930, ORUFI01G14940, ORUFI01G14950, ORUFI01G14990, ORUFI01G15000,
ORUFI01G15020, ORUFI01G15070, ORUFI01G15110, ORUFI01G15120, ORUFI01G15140, ORUFI01G15150, ORUFI01G15170, ORUFI01G15180, ORUFI01G15240, ORUFI01G15260, ORUFI01G15270, ORUFI01G15280, ORUFI01G15290, ORUFI01G15300, ORUFI01G15310, ORUFI01G15350, ORUFI01G15460, ORUFI01G15510, ORUFI01G15570, ORUFI01G15590, ORUFI01G15600, ORUFI01G15660, ORUFI01G15680, ORUFI01G15730, ORUFI01G15740,
ORUFI01G15770, ORUFI01G15800, ORUFI01G15840, ORUFI01G15860, ORUFI01G15910, ORUFI01G15950, ORUFI01G15990, ORUFI01G16000, ORUFI01G16090, ORUFI01G16100, ORUFI01G16140, ORUFI01G16180, ORUFI01G16220, ORUFI01G16270, ORUFI01G16310, ORUFI01G16360, ORUFI01G16370, ORUFI01G16380, ORUFI01G16470, ORUFI01G16480, ORUFI01G16530, ORUFI01G16540, ORUFI01G16560, ORUFI01G16610, ORUFI01G16630,
ORUFI01G16660, ORUFI01G16670, ORUFI01G16760, ORUFI01G16780, ORUFI01G16810, ORUFI01G16820, ORUFI01G16880, ORUFI01G16930, ORUFI01G16960, ORUFI01G16990, ORUFI01G17000, ORUFI01G17010, ORUFI01G17040, ORUFI01G17070, ORUFI01G17090, ORUFI01G17170, ORUFI01G17210, ORUFI01G17220, ORUFI01G17240, ORUFI01G17250, ORUFI01G17270, ORUFI01G17280, ORUFI01G17340, ORUFI01G17370, ORUFI01G17380,
ORUFI01G17450, ORUFI01G17460, ORUFI01G17500, ORUFI01G17570, ORUFI01G17590, ORUFI01G17650, ORUFI01G17660, ORUFI01G17670, ORUFI01G17680, ORUFI01G17700, ORUFI01G17710, ORUFI01G17750, ORUFI01G17760, ORUFI01G17830, ORUFI01G17880, ORUFI01G17890, ORUFI01G17900, ORUFI01G17920, ORUFI01G17960, ORUFI01G18040, ORUFI01G18070, ORUFI01G18080, ORUFI01G18100, ORUFI01G18120, ORUFI01G18130,
ORUFI01G18160, ORUFI01G18240, ORUFI01G18270, ORUFI01G18280, ORUFI01G18290, ORUFI01G18300, ORUFI01G18350, ORUFI01G18360, ORUFI01G18400, ORUFI01G18530, ORUFI01G18690, ORUFI01G18730, ORUFI01G18770, ORUFI01G18790, ORUFI01G18840, ORUFI01G18850, ORUFI01G18870, ORUFI01G18880, ORUFI01G18970, ORUFI01G18980, ORUFI01G19020, ORUFI01G19070, ORUFI01G19090, ORUFI01G19110, ORUFI01G19120,
ORUFI01G19140, ORUFI01G19150, ORUFI01G19160, ORUFI01G19180, ORUFI01G19260, ORUFI01G19290, ORUFI01G19300, ORUFI01G19390, ORUFI01G19420, ORUFI01G19450, ORUFI01G19480, ORUFI01G19490, ORUFI01G19540, ORUFI01G19570, ORUFI01G19580, ORUFI01G19590, ORUFI01G19600, ORUFI01G19620, ORUFI01G19650, ORUFI01G19690, ORUFI01G19740, ORUFI01G19750, ORUFI01G19810, ORUFI01G19860, ORUFI01G19870,
ORUFI01G19880, ORUFI01G19900, ORUFI01G19920, ORUFI01G20060, ORUFI01G20070, ORUFI01G20260, ORUFI01G20300, ORUFI01G20360, ORUFI01G20370, ORUFI01G20380, ORUFI01G20410, ORUFI01G20430, ORUFI01G20440, ORUFI01G20470, ORUFI01G20480, ORUFI01G20490, ORUFI01G20520, ORUFI01G20530, ORUFI01G20550, ORUFI01G20590, ORUFI01G20650, ORUFI01G20660, ORUFI01G20670, ORUFI01G20700, ORUFI01G20720,
ORUFI01G20770, ORUFI01G20810, ORUFI01G20820, ORUFI01G20860, ORUFI01G20900, ORUFI01G20930, ORUFI01G20940, ORUFI01G20950, ORUFI01G20970, ORUFI01G20990, ORUFI01G21000, ORUFI01G21040, ORUFI01G21060, ORUFI01G21070, ORUFI01G21100, ORUFI01G21110, ORUFI01G21190, ORUFI01G21200, ORUFI01G21210, ORUFI01G21300, ORUFI01G21310, ORUFI01G21320, ORUFI01G21330, ORUFI01G21350, ORUFI01G21360,
ORUFI01G21370, ORUFI01G21390, ORUFI01G21410, ORUFI01G21420, ORUFI01G21470, ORUFI01G21480, ORUFI01G21490, ORUFI01G21520, ORUFI01G21550, ORUFI01G21590, ORUFI01G21620, ORUFI01G21660, ORUFI01G21670, ORUFI01G21680, ORUFI01G21810, ORUFI01G21860, ORUFI01G21870, ORUFI01G21880, ORUFI01G21890, ORUFI01G21940, ORUFI01G21950, ORUFI01G21970, ORUFI01G21990, ORUFI01G22020, ORUFI01G22030,
ORUFI01G22040, ORUFI01G22070, ORUFI01G22130, ORUFI01G22140, ORUFI01G22150, ORUFI01G22160, ORUFI01G22230, ORUFI01G22290, ORUFI01G22300, ORUFI01G22310, ORUFI01G22340, ORUFI01G22360, ORUFI01G22390, ORUFI01G22410, ORUFI01G22450, ORUFI01G22470, ORUFI01G22500, ORUFI01G22530, ORUFI01G22540, ORUFI01G22550, ORUFI01G22620, ORUFI01G22630, ORUFI01G22650, ORUFI01G22660, ORUFI01G22700,
ORUFI01G22720, ORUFI01G22730, ORUFI01G22780, ORUFI01G22810, ORUFI01G22830, ORUFI01G22850, ORUFI01G22860, ORUFI01G22870, ORUFI01G22890, ORUFI01G22900, ORUFI01G22930, ORUFI01G22980, ORUFI01G23000, ORUFI01G23090, ORUFI01G23190, ORUFI01G23200, ORUFI01G23240, ORUFI01G23260, ORUFI01G23270, ORUFI01G23320, ORUFI01G23340, ORUFI01G23350, ORUFI01G23370, ORUFI01G23380, ORUFI01G23440,
ORUFI01G23460, ORUFI01G23480, ORUFI01G23490, ORUFI01G23580, ORUFI01G23640, ORUFI01G23650, ORUFI01G23660, ORUFI01G23670, ORUFI01G23700, ORUFI01G23710, ORUFI01G23730, ORUFI01G23750, ORUFI01G23780, ORUFI01G23790, ORUFI01G23800, ORUFI01G23820, ORUFI01G23830, ORUFI01G23840, ORUFI01G23850, ORUFI01G23860, ORUFI01G23870, ORUFI01G23890, ORUFI01G23900, ORUFI01G23910, ORUFI01G23930,
ORUFI01G23950, ORUFI01G23960, ORUFI01G23970, ORUFI01G24010, ORUFI01G24050, ORUFI01G24090, ORUFI01G24100, ORUFI01G24160, ORUFI01G24200, ORUFI01G24210, ORUFI01G24250, ORUFI01G24270, ORUFI01G24300, ORUFI01G24310, ORUFI01G24340, ORUFI01G24360, ORUFI01G24380, ORUFI01G24430, ORUFI01G24440, ORUFI01G24460, ORUFI01G24470, ORUFI01G24480, ORUFI01G24530, ORUFI01G24610, ORUFI01G24690,
ORUFI01G24710, ORUFI01G24740, ORUFI01G24760, ORUFI01G24770, ORUFI01G24810, ORUFI01G24870, ORUFI01G24880, ORUFI01G24890, ORUFI01G24970, ORUFI01G25010, ORUFI01G25020, ORUFI01G25060, ORUFI01G25090, ORUFI01G25100, ORUFI01G25120, ORUFI01G25140, ORUFI01G25170, ORUFI01G25180, ORUFI01G25200, ORUFI01G25230, ORUFI01G25240, ORUFI01G25250, ORUFI01G25280, ORUFI01G25290, ORUFI01G25310,
ORUFI01G25340, ORUFI01G25420, ORUFI01G25430, ORUFI01G25440, ORUFI01G25450, ORUFI01G25480, ORUFI01G25510, ORUFI01G25520, ORUFI01G25550, ORUFI01G25570, ORUFI01G25580, ORUFI01G25590, ORUFI01G25630, ORUFI01G25640, ORUFI01G25720, ORUFI01G25730, ORUFI01G25740, ORUFI01G25750, ORUFI01G25770, ORUFI01G25820, ORUFI01G25830, ORUFI01G25840, ORUFI01G25880, ORUFI01G25940, ORUFI01G25980,
ORUFI01G26000, ORUFI01G26010, ORUFI01G26040, ORUFI01G26060, ORUFI01G26070, ORUFI01G26120, ORUFI01G26150, ORUFI01G26160, ORUFI01G26170, ORUFI01G26180, ORUFI01G26190, ORUFI01G26330, ORUFI01G26440, ORUFI01G26460, ORUFI01G26510, ORUFI01G26590, ORUFI01G26610, ORUFI01G26630, ORUFI01G26640, ORUFI01G26690, ORUFI01G26730, ORUFI01G26820, ORUFI01G26850, ORUFI01G26910, ORUFI01G26930,
ORUFI01G26940, ORUFI01G26970, ORUFI01G26980, ORUFI01G26990, ORUFI01G27040, ORUFI01G27050, ORUFI01G27100, ORUFI01G27140, ORUFI01G27190, ORUFI01G27260, ORUFI01G27290, ORUFI01G27300, ORUFI01G27390, ORUFI01G27430, ORUFI01G27450, ORUFI01G27460, ORUFI01G27500, ORUFI01G27520, ORUFI01G27530, ORUFI01G27570, ORUFI01G27580, ORUFI01G27720, ORUFI01G27740, ORUFI01G27780, ORUFI01G27790,
ORUFI01G27840, ORUFI01G27850, ORUFI01G27900, ORUFI01G27920, ORUFI01G27960, ORUFI01G27970, ORUFI01G28070, ORUFI01G28090, ORUFI01G28100, ORUFI01G28170, ORUFI01G28180, ORUFI01G28210, ORUFI01G28220, ORUFI01G28250, ORUFI01G28260, ORUFI01G28290, ORUFI01G28300, ORUFI01G28320, ORUFI01G28340, ORUFI01G28370, ORUFI01G28380, ORUFI01G28410, ORUFI01G28440, ORUFI01G28460, ORUFI01G28530,
ORUFI01G28590, ORUFI01G28640, ORUFI01G28650, ORUFI01G28670, ORUFI01G28680, ORUFI01G28690, ORUFI01G28810, ORUFI01G28910, ORUFI01G28960, ORUFI01G28980, ORUFI01G28990, ORUFI01G29010, ORUFI01G29020, ORUFI01G29030, ORUFI01G29090, ORUFI01G29100, ORUFI01G29120, ORUFI01G29130, ORUFI01G29160, ORUFI01G29170, ORUFI01G29190, ORUFI01G29220, ORUFI01G29230, ORUFI01G29260, ORUFI01G29270,
ORUFI01G29330, ORUFI01G29460, ORUFI01G29520, ORUFI01G29560, ORUFI01G29570, ORUFI01G29590, ORUFI01G29620, ORUFI01G29630, ORUFI01G29680, ORUFI01G29710, ORUFI01G29730, ORUFI01G29740, ORUFI01G29830, ORUFI01G29840, ORUFI01G29870, ORUFI01G29880, ORUFI01G29900, ORUFI01G29960, ORUFI01G30000, ORUFI01G30090, ORUFI01G30110, ORUFI01G30130, ORUFI01G30140, ORUFI01G30270, ORUFI01G30330,
ORUFI01G30340, ORUFI01G30370, ORUFI01G30420, ORUFI01G30450, ORUFI01G30480, ORUFI01G30500, ORUFI01G30580, ORUFI01G30600, ORUFI01G30670, ORUFI01G30690, ORUFI01G30720, ORUFI01G30780, ORUFI01G30820, ORUFI01G30950, ORUFI01G31010, ORUFI01G31070, ORUFI01G31080, ORUFI01G31090, ORUFI01G31100, ORUFI01G31140, ORUFI01G31310, ORUFI01G31330, ORUFI01G31380, ORUFI01G31430, ORUFI01G31470,
ORUFI01G31490, ORUFI01G31520, ORUFI01G31610, ORUFI01G31620, ORUFI01G31650, ORUFI01G31770, ORUFI01G31800, ORUFI01G31810, ORUFI01G31840, ORUFI01G31850, ORUFI01G31870, ORUFI01G31910, ORUFI01G31990, ORUFI01G32000, ORUFI01G32030, ORUFI01G32110, ORUFI01G32120, ORUFI01G32260, ORUFI01G32270, ORUFI01G32320, ORUFI01G32340, ORUFI01G32350, ORUFI01G32380, ORUFI01G32420, ORUFI01G32460,
ORUFI01G32510, ORUFI01G32520, ORUFI01G32540, ORUFI01G32630, ORUFI01G32640, ORUFI01G32660, ORUFI01G32670, ORUFI01G32700, ORUFI01G32900, ORUFI01G32910, ORUFI01G32940, ORUFI01G32950, ORUFI01G32970, ORUFI01G32990, ORUFI01G33020, ORUFI01G33030, ORUFI01G33040, ORUFI01G33050, ORUFI01G33060, ORUFI01G33080, ORUFI01G33090, ORUFI01G33100, ORUFI01G33110, ORUFI01G33140, ORUFI01G33170,
ORUFI01G33180, ORUFI01G33260, ORUFI01G33280, ORUFI01G33300, ORUFI01G33330, ORUFI01G33380, ORUFI01G33420, ORUFI01G33430, ORUFI01G33440, ORUFI01G33460, ORUFI01G33480, ORUFI01G33520, ORUFI01G33540, ORUFI01G33570, ORUFI01G33600, ORUFI01G33620, ORUFI01G33640, ORUFI01G33650, ORUFI01G33760, ORUFI01G33820, ORUFI01G33850, ORUFI01G33920, ORUFI01G34000, ORUFI01G34010, ORUFI01G34030,
ORUFI01G34080, ORUFI01G34100, ORUFI01G34120, ORUFI01G34130, ORUFI01G34140, ORUFI01G34150, ORUFI01G34170, ORUFI01G34180, ORUFI01G34190, ORUFI01G34200, ORUFI01G34210, ORUFI01G34250, ORUFI01G34260, ORUFI01G34270, ORUFI01G34280, ORUFI01G34300, ORUFI01G34360, ORUFI01G34370, ORUFI01G34380, ORUFI01G34390, ORUFI01G34400, ORUFI01G34420, ORUFI01G34450, ORUFI01G34510, ORUFI01G34520,
ORUFI01G34530, ORUFI01G34570, ORUFI01G34610, ORUFI01G34760, ORUFI01G34810, ORUFI01G34860, ORUFI01G34870, ORUFI01G34980, ORUFI01G35050, ORUFI01G35070, ORUFI01G35080, ORUFI01G35090, ORUFI01G35100, ORUFI01G35120, ORUFI01G35180, ORUFI01G35190, ORUFI01G35210, ORUFI01G35240, ORUFI01G35250, ORUFI01G35270, ORUFI01G35320, ORUFI01G35330, ORUFI01G35380, ORUFI01G35390, ORUFI01G35400,
ORUFI01G35430, ORUFI01G35440, ORUFI01G35450, ORUFI01G35530, ORUFI01G35540, ORUFI01G35680, ORUFI01G35700, ORUFI01G35760, ORUFI01G35770, ORUFI01G35790, ORUFI01G35860, ORUFI01G35870, ORUFI01G35910, ORUFI01G35920, ORUFI01G35950, ORUFI01G36000, ORUFI01G36030, ORUFI01G36040, ORUFI01G36060, ORUFI01G36110, ORUFI01G36120, ORUFI01G36130, ORUFI01G36200, ORUFI01G36210, ORUFI01G36220,
ORUFI01G36290, ORUFI01G36330, ORUFI01G36350, ORUFI01G36390, ORUFI01G36430, ORUFI01G36470, ORUFI01G36480, ORUFI01G36560, ORUFI01G36570, ORUFI01G36600, ORUFI01G36650, ORUFI01G36790, ORUFI01G36800, ORUFI01G36850, ORUFI01G36920, ORUFI01G36970, ORUFI01G37020, ORUFI01G37050, ORUFI01G37100, ORUFI01G37110, ORUFI01G37120, ORUFI01G37240, ORUFI01G37250, ORUFI01G37270, ORUFI01G37340,
ORUFI01G37420, ORUFI01G37430, ORUFI01G37450, ORUFI01G37510, ORUFI01G37530, ORUFI01G37540, ORUFI01G37630, ORUFI01G37640, ORUFI01G37650, ORUFI01G37660, ORUFI01G37670, ORUFI01G37680, ORUFI01G37710, ORUFI01G37750, ORUFI01G37800, ORUFI01G37830, ORUFI01G37840, ORUFI01G37900, ORUFI01G37920, ORUFI01G37930, ORUFI01G37960, ORUFI01G37980, ORUFI01G38000, ORUFI01G38040, ORUFI01G38100,
ORUFI01G38110, ORUFI01G38150, ORUFI01G38220, ORUFI01G38230, ORUFI01G38250, ORUFI01G38270, ORUFI01G38280, ORUFI01G38300, ORUFI01G38310, ORUFI01G38320, ORUFI01G38330, ORUFI01G38340, ORUFI01G38350, ORUFI01G38380, ORUFI01G38420, ORUFI01G38430, ORUFI01G38440, ORUFI01G38450, ORUFI01G38520, ORUFI01G38530, ORUFI01G38600, ORUFI01G38640, ORUFI01G38680, ORUFI01G38710, ORUFI01G38720,
ORUFI01G38770, ORUFI01G38810, ORUFI01G38820, ORUFI01G38850, ORUFI01G38860, ORUFI01G38890, ORUFI01G38970, ORUFI01G39000, ORUFI01G39110, ORUFI01G39160, ORUFI01G39180, ORUFI01G39190, ORUFI01G39240, ORUFI01G39270, ORUFI01G39290, ORUFI01G39380, ORUFI01G39440, ORUFI01G39450, ORUFI01G39460, ORUFI01G39530, ORUFI01G39540, ORUFI01G39560, ORUFI01G39650, ORUFI01G39660, ORUFI01G39670,
ORUFI01G39690, ORUFI01G39700, ORUFI01G39710, ORUFI01G39750, ORUFI01G39780, ORUFI01G39790, ORUFI01G39810, ORUFI01G39820, ORUFI01G39850, ORUFI01G39930, ORUFI01G39950, ORUFI01G39970, ORUFI01G39980, ORUFI01G39990, ORUFI01G40040, ORUFI01G40050, ORUFI01G40090, ORUFI01G40110, ORUFI01G40160, ORUFI01G40170, ORUFI01G40190, ORUFI01G40210, ORUFI01G40240, ORUFI01G40270, ORUFI01G40290,
ORUFI01G40300, ORUFI01G40320, ORUFI01G40350, ORUFI01G40360, ORUFI01G40390, ORUFI01G40400, ORUFI01G40410, ORUFI01G40490, ORUFI01G40530, ORUFI01G40560, ORUFI01G40570, ORUFI01G40580, ORUFI01G40590, ORUFI01G40600, ORUFI01G40630, ORUFI01G40760, ORUFI01G40770, ORUFI01G40820, ORUFI01G40830, ORUFI01G40870, ORUFI01G40880, ORUFI01G40980, ORUFI01G41010, ORUFI01G41150, ORUFI01G41170,
ORUFI01G41210, ORUFI01G41250, ORUFI01G41260, ORUFI01G41270, ORUFI01G41280, ORUFI01G41290, ORUFI01G41320, ORUFI01G41430, ORUFI01G41450, ORUFI01G41470, ORUFI01G41480, ORUFI01G41520, ORUFI01G41570, ORUFI01G41590, ORUFI01G41600, ORUFI01G41610, ORUFI01G41660, ORUFI01G41680, ORUFI01G41720, ORUFI01G41740, ORUFI01G41750, ORUFI01G41770, ORUFI01G41790, ORUFI01G41840, ORUFI01G41850,
ORUFI01G41870, ORUFI01G41880, ORUFI01G41950, ORUFI01G41960, ORUFI01G42010, ORUFI01G42040, ORUFI01G42050, ORUFI01G42100, ORUFI01G42160, ORUFI01G42210, ORUFI01G42220, ORUFI01G42230, ORUFI01G42240, ORUFI01G42250, ORUFI01G42270, ORUFI01G42280, ORUFI01G42300, ORUFI01G42310, ORUFI01G42380, ORUFI01G42520, ORUFI01G42530, ORUFI01G42560, ORUFI01G42610, ORUFI01G42620, ORUFI01G42660,
ORUFI01G42690, ORUFI01G42700, ORUFI01G42710, ORUFI01G42720, ORUFI01G42730, ORUFI01G42750, ORUFI01G42810, ORUFI01G42820, ORUFI01G42850, ORUFI01G42870, ORUFI01G42890, ORUFI01G42920, ORUFI01G42960, ORUFI01G42970, ORUFI01G42980, ORUFI01G42990, ORUFI01G43020, ORUFI01G43040, ORUFI01G43060, ORUFI01G43070, ORUFI01G43130, ORUFI01G43150, ORUFI01G43160, ORUFI01G43190, ORUFI01G43220,
ORUFI01G43250, ORUFI01G43270, ORUFI01G43290, ORUFI01G43300, ORUFI01G43460, ORUFI01G43470, ORUFI01G43480, ORUFI01G43490, ORUFI01G43500, ORUFI01G43560, ORUFI01G43600, ORUFI01G43640, ORUFI01G43690, ORUFI01G43700, ORUFI01G43730, ORUFI01G43750, ORUFI01G43780, ORUFI01G43800, ORUFI01G43870, ORUFI01G43930, ORUFI01G43950, ORUFI01G43970, ORUFI01G43980, ORUFI01G43990, ORUFI01G44000,
ORUFI01G44010, ORUFI01G44040, ORUFI01G44070, ORUFI01G44080, ORUFI01G44090, ORUFI01G44100, ORUFI01G44130, ORUFI01G44190, ORUFI01G44210, ORUFI01G44250, ORUFI01G44260, ORUFI01G44340, ORUFI01G44370, ORUFI01G44380, ORUFI01G44400, ORUFI01G44410, ORUFI01G44420, ORUFI01G44450, ORUFI01G44460, ORUFI01G44540, ORUFI01G44590, ORUFI01G44610, ORUFI01G44620, ORUFI01G44630, ORUFI01G44640,
ORUFI01G44650, ORUFI01G44660, ORUFI01G44680, ORUFI01G44740, ORUFI01G44750, ORUFI01G44760, ORUFI01G44770, ORUFI01G44780, ORUFI01G44790, ORUFI01G44800, ORUFI01G44810, ORUFI01G44860, ORUFI01G44880, ORUFI01G44890, ORUFI01G44930, ORUFI01G45020, ORUFI01G45030, ORUFI01G45040, ORUFI01G45070, ORUFI01G45150, ORUFI01G45190, ORUFI01G45210, ORUFI01G45260, ORUFI01G45270, ORUFI01G45280,
ORUFI01G45310, ORUFI01G45340, ORUFI01G45350, ORUFI01G45360, ORUFI01G45370, ORUFI01G45410, ORUFI01G45430, ORUFI01G45450, ORUFI01G45460, ORUFI01G45490, ORUFI01G45520, ORUFI01G45530, ORUFI01G45560, ORUFI01G45610, ORUFI01G45620, ORUFI01G45650, ORUFI01G45660, ORUFI01G45670, ORUFI01G45710, ORUFI01G45720, ORUFI01G45730, ORUFI01G45770, ORUFI01G45780, ORUFI01G45800, ORUFI01G45810,
ORUFI01G45820, ORUFI01G45840, ORUFI01G45850, ORUFI01G45860, ORUFI01G45870, ORUFI01G45890, ORUFI01G45910, ORUFI01G45960, ORUFI01G46020, ORUFI01G46040, ORUFI01G46060, ORUFI01G46090, ORUFI01G46100, ORUFI01G46150, ORUFI01G46170, ORUFI01G46180, ORUFI01G46190, ORUFI01G46220, ORUFI01G46260, ORUFI01G46270, ORUFI01G46290, ORUFI01G46340, ORUFI01G46350, ORUFI01G46390, ORUFI01G46400,
ORUFI01G46420, ORUFI01G46440, ORUFI01G46450, ORUFI01G46490, ORUFI01G46540, ORUFI01G46550, ORUFI01G46580, ORUFI01G46610, ORUFI01G46660, ORUFI01G46680, ORUFI01G46690, ORUFI01G46750, ORUFI01G46770, ORUFI01G46780, ORUFI01G46800, ORUFI01G46840, ORUFI01G46850, ORUFI01G46870, ORUFI01G46890, ORUFI01G46960, ORUFI01G47010, ORUFI01G47040, ORUFI01G47060, ORUFI01G47090, ORUFI01G47110,
ORUFI01G47190, ORUFI01G47210, ORUFI01G47230, ORUFI01G47340, ORUFI01G47350, ORUFI01G47360, ORUFI01G47370, ORUFI01G47410, ORUFI01G47420, ORUFI01G47430, ORUFI01G47510, ORUFI01G47540, ORUFI01G47550, ORUFI01G47570, ORUFI01G47580, ORUFI01G47600, ORUFI01G47640, ORUFI01G47660, ORUFI01G47740, ORUFI01G47750, ORUFI01G47840, ORUFI01G47850, ORUFI01G47860, ORUFI01G47870, ORUFI01G47890
